Methane metabolism - Pyrobaculum arsenaticum
KEGG pathway pas00680
Organism: Pyrobaculum arsenaticum (Prokaryotes > Archaea > Thermoproteota > Pyrobaculum)
Derived from the reference map by orthology, which does not show that the pathway is active here.
Class: Metabolism > Energy metabolism

Methane is metabolized principally by methanotrophs and methanogens in the global carbon cycle. Methanotrophs consume methane as the only source of carbon, while methanogens produce methane as a metabolic byproduct. Methylotrophs, which are microorganisms that can obtain energy for growth by oxidizing one-carbon compounds, such as methanol and methane, are situated between methanotrophs and methanogens. Methanogens can obtain energy for growth by converting a limited number of substrates to methane under anaerobic conditions. Three types of methanogenic pathways are known: CO2 to methane, methanol to methane, and acetate to methane. Methanogens use 2-mercaptoethanesulfonate (CoM; coenzyme M) as the terminal methyl carrier in methanogenesis and have four enzymes for CoM biosynthesis. Coenzyme B-Coenzyme M heterodisulfide reductase (Hdr), requiring for the final reaction steps of methanogenic pathway, is divided into two types: cytoplasmic HdrABC in most methanogens and membrane-bound HdrED in Methanosarcina species. In methanotrophs and methyltrophs methane is oxidized to form formaldehyde, which is at the diverging point for further oxidation to CO2 for energy source and assimilation for biosynthesis. There are three pathways that convert formaldehyde to C2 or C3 compounds: serine pathway, ribulose monophosphate pathway, and xylulose monophosphate pathway. The first two pathways are found in prokaryotes and the third is found in yeast. As a special case of methylotrophs, various amines can be used as carbon sources in trimethylamine metabolism.

## Formaldehyde assimilation, serine pathway (module M00346, partly present)
(1) Glycine => L-Serine. 5,10-Methylenetetrahydrofolate + Glycine + H2O <=> Tetrahydrofolate + L-Serine (R00945, EC 2.1.2.1). Catalysed by glycine hydroxymethyltransferase: Pars_0048.
(2) L-Serine => Hydroxypyruvate. L-Serine + Glyoxylate <=> Hydroxypyruvate + Glycine (R00588, EC 2.6.1.45). Catalysed by alanine-glyoxylate transaminase / serine-glyoxylate transaminase / serine-pyruvate transaminase: Pars_1870.
(3) Hydroxypyruvate => D-Glycerate. Reaction R01388. No gene is listed for this step.
(4) D-Glycerate => 2-Phospho-D-glycerate. D-Glycerate + ATP <=> 2-Phospho-D-glycerate + ADP (R08572, EC 2.7.1.165). Catalysed by glycerate 2-kinase: Pars_0472.
(5) 2-Phospho-D-glycerate <=> Phosphoenolpyruvate. 2-Phospho-D-glycerate <=> Phosphoenolpyruvate + H2O (R00658, EC 4.2.1.11). Catalysed by enolase 1/2/3: Pars_0056.
(6) Phosphoenolpyruvate => Oxaloacetate. Orthophosphate + Oxaloacetate <=> H2O + Phosphoenolpyruvate + CO2 (R00345, EC 4.1.1.31). Catalysed by phosphoenolpyruvate carboxylase: Pars_1014.
(7) Oxaloacetate => (S)-Malate. (S)-Malate + NAD+ <=> Oxaloacetate + NADH + H+ (R00342, EC 1.1.1.37). Catalysed by malate dehydrogenase: Pars_1571.
(8) (S)-Malate => L-Malyl-CoA. Reaction R01256. No gene is listed for this step.
(9) L-Malyl-CoA => Glyoxylate. Reaction R00473. No gene is listed for this step.
(10) Glyoxylate => Glycine. Reaction R00588 (Pars_1870), as in step 2 of module M00346.

## Serine biosynthesis, glycerate-3P => serine (module M00020, partly present)
(1) 3-Phospho-D-glycerate => 3-Phosphonooxypyruvate. 3-Phospho-D-glycerate + NAD+ <=> 3-Phosphonooxypyruvate + NADH + H+ (R01513, EC 1.1.1.95). Catalysed by D-3-phosphoglycerate dehydrogenase / 2-oxoglutarate reductase: Pars_1736.
(2) 3-Phosphonooxypyruvate => O-Phospho-L-serine. Reaction R04173. No gene is listed for this step.
(3) O-Phospho-L-serine => L-Serine. O-Phospho-L-serine + H2O <=> L-Serine + Orthophosphate (R00582, EC 3.1.3.3). Catalysed by phosphoserine phosphatase: Pars_2080.

## Further reactions
* Acetate <=> Acetyl-CoA. ATP + Acetate + CoA <=> AMP + Diphosphate + Acetyl-CoA (R00235, EC 6.2.1.1). Catalysed by acetyl-CoA synthetase: Pars_0948, Pars_1308.
* (2R)-3-Sulfolactate => 3-Sulfopyruvate. (2R)-3-Sulfolactate + NAD+ <=> 3-Sulfopyruvate + NADH + H+ (R07136, EC 1.1.1.37). Catalysed by malate dehydrogenase: Pars_1571.
* Glycerone phosphate <=> D-Fructose 1,6-bisphosphate. D-Fructose 1,6-bisphosphate <=> Glycerone phosphate + D-Glyceraldehyde 3-phosphate (R01068, EC 4.1.2.13). Catalysed by fructose 1,6-bisphosphate aldolase/phosphatase: Pars_0141.
* D-Fructose 1,6-bisphosphate => D-Fructose 6-phosphate. D-Fructose 1,6-bisphosphate + H2O <=> D-Fructose 6-phosphate + Orthophosphate (R00762, EC 3.1.3.11). Catalysed by fructose 1,6-bisphosphate aldolase/phosphatase: Pars_0141.
* D-Ribulose 5-phosphate + Formaldehyde <=> D-arabino-Hex-3-ulose 6-phosphate (R05338, EC 4.1.2.43). Catalysed by 3-hexulose-6-phosphate synthase: Pars_1830.
* D-arabino-Hex-3-ulose 6-phosphate <=> D-Fructose 6-phosphate (R05339, EC 5.3.1.27). Catalysed by 6-phospho-3-hexuloisomerase: Pars_0616.
* L-Serine => 5,10-Methylenetetrahydromethanopterin. L-Serine + 5,6,7,8-Tetrahydromethanopterin <=> 5,10-Methylenetetrahydromethanopterin + Glycine + H2O (R09099, EC 2.1.2.1). Catalysed by glycine hydroxymethyltransferase: Pars_0048.
* 2-Phospho-D-glycerate <=> 3-Phospho-D-glycerate (R01518, EC 5.4.2.12). Catalysed by 2,3-bisphosphoglycerate-independent phosphoglycerate mutase: Pars_1540.
* Formate => CO2. Formate + NAD+ <=> H+ + CO2 + NADH (R00519, EC 1.17.1.9). Catalysed by formate dehydrogenase major subunit: Pars_0954; formate dehydrogenase iron-sulfur subunit: Pars_0953; formate dehydrogenase subunit gamma: Pars_0952.
* Acetyl-CoA => Pyruvate. 2 Reduced ferredoxin + Acetyl-CoA + CO2 + 2 H+ <=> 2 Oxidized ferredoxin + Pyruvate + CoA (R01196, EC 1.2.7.1). Catalysed by pyruvate ferredoxin oxidoreductase alpha subunit: Pars_0195, Pars_1706, Pars_2278; pyruvate ferredoxin oxidoreductase beta subunit: Pars_0196, Pars_1705, Pars_2277; pyruvate ferredoxin oxidoreductase delta subunit: Pars_0194, Pars_1707; pyruvate ferredoxin oxidoreductase gamma subunit: Pars_0193, Pars_1708, Pars_2279.
* Pyruvate => Phosphoenolpyruvate. ATP + Pyruvate + H2O <=> AMP + Phosphoenolpyruvate + Orthophosphate (R00199, EC 2.7.9.2). Catalysed by pyruvate, water dikinase: Pars_0510, Pars_0511, Pars_0515, Pars_1445.

## Compounds on the reference map, across all species
CO2; Pyruvate; Acetyl-CoA; Acetate; Oxaloacetate; Glycine; Glyoxylate; Formate; L-Serine; Formaldehyde; Phosphoenolpyruvate; L-Tyrosine; D-Fructose 6-phosphate; Tetrahydrofolate; Glycerone phosphate; D-Glyceraldehyde 3-phosphate; Methanol; 5,10-Methylenetetrahydrofolate; (S)-Malate; Hydroxypyruvate; Glycerone; 3-Phospho-D-glycerate; D-Ribulose 5-phosphate; Methylamine; Acetyl phosphate; D-Xylulose 5-phosphate; CO; D-Glycerate; 2-Oxoadipate; D-Fructose 1,6-bisphosphate; Tyramine; Dimethylamine; Trimethylamine; Sulfoacetaldehyde; 2-Phospho-D-glycerate; Methanofuran; Coenzyme F420; Formylmethanofuran; O-Phospho-L-serine; S-Formylglutathione; N-Methyl-L-glutamate; Reduced coenzyme F420; Trimethylamine N-oxide; 5,6,7,8-Tetrahydromethanopterin; 5-Formyl-5,6,7,8-tetrahydromethanopterin; Methane; 3-Phosphonooxypyruvate; Coenzyme M; 2-(Methylthio)ethanesulfonate; 5,10-Methenyltetrahydromethanopterin; L-Malyl-CoA; 5,10-Methylenetetrahydromethanopterin; 5-Methyl-5,6,7,8-tetrahydromethanopterin; Coenzyme B; 5-Amino-6-(1-D-ribitylamino)uracil; Coenzyme M 7-mercaptoheptanoylthreonine-phosphate heterodisulfide; 3-Sulfopyruvate; D-arabino-Hex-3-ulose 6-phosphate; (2R)-O-Phospho-3-sulfolactate; (2R)-3-Sulfolactate; S-(Hydroxymethyl)glutathione; (R)-(Homo)2-citrate; 2-Oxopimelate; 2-Oxosuberate; 7-Oxoheptanoic acid; 7-Mercaptoheptanoic acid; 7-Mercaptoheptanoylthreonine; (-)-threo-Iso(homo)2-citrate; (R)-(Homo)3-citrate; (-)-threo-Iso(homo)3-citrate; 5-Methyl-H4SPT; Tetrahydrosarcinapterin; Coenzyme F420-3; Coenzyme F420-1; Coenzyme F420-0; 7,8-Didemethyl-8-hydroxy-5-deazariboflavin; (2S)-Lactyl-2-diphospho-5'-guanosine; (2S)-2-Phospholactate; cis-(Homo)2-aconitate; cis-(Homo)3-aconitate; gamma-Glutamyltyramine; (5-Formylfuran-3-yl)methyl phosphate; [5-(Aminomethyl)furan-3-yl]methyl phosphate; [5-(Aminomethyl)furan-3-yl]methyl diphosphate; (4-{4-[2-(gamma-L-Glutamylamino)ethyl]phenoxymethyl}furan-2-yl)methanamine; 5-Amino-5-(4-hydroxybenzyl)-6-(D-ribitylimino)-5,6-dihydrouracil; Dehydro coenzyme F420-0; Enolpyruvoyl-2-diphospho-5'-guanosine

## Related pathways
* Glycolysis / Gluconeogenesis; Pentose phosphate pathway; Glycine, serine and threonine metabolism; Lysine biosynthesis; Glyoxylate and dicarboxylate metabolism; Other carbon fixation pathways; Riboflavin metabolism; Folate biosynthesis; Nitrogen metabolism; Sulfur metabolism
